L-tryptophan biosynthesis in Leifsonia naganoensis

Class: Amino-acid biosynthesis. Proteins placed by automatic annotation (unreviewed entries).

Sub-pathway: L-tryptophan from chorismate
Step 1 of 5: anthranilate synthase (EC 4.1.3.27). Genes: trpE (HNR14_003503, A0A853DRC8)
  chorismate + L-glutamine = anthranilate + pyruvate + L-glutamate + H(+) [RHEA:21732]
Step 2 of 5: anthranilate phosphoribosyltransferase (EC 2.4.2.18). Genes: trpD (HNR14_003368, A0A853DTD5)
  N-(5-phospho-beta-D-ribosyl)anthranilate + diphosphate = 5-phospho-alpha-D-ribose 1-diphosphate + anthranilate [RHEA:11768]
Step 3 of 5: phosphoribosylanthranilate isomerase (EC 5.3.1.24). Genes: trpF (HNR14_002010, A0A853DRN4)
  N-(5-phospho-beta-D-ribosyl)anthranilate = 1-(2-carboxyphenylamino)-1-deoxy-D-ribulose 5-phosphate [RHEA:21540]
Step 4 of 5: indole-3-glycerol-phosphate synthase (EC 4.1.1.48). Genes: HNR14_003506 (A0A853DYG8)
  1-(2-carboxyphenylamino)-1-deoxy-D-ribulose 5-phosphate + H(+) = (1S,2R)-1-C-(indol-3-yl)glycerol 3-phosphate + CO2 + H2O [RHEA:23476]
Step 5 of 5: tryptophan synthase (EC 4.2.1.20). Genes: trpB (HNR14_003507, A0A853DRD5), trpA (HNR14_003508, A0A853DTR4)
  (1S,2R)-1-C-(indol-3-yl)glycerol 3-phosphate + L-serine = D-glyceraldehyde 3-phosphate + L-tryptophan + H2O [RHEA:10532]
